AGORA2 Pseudomonas aeruginosa F22031: Ubiquinone and other terpenoid-quinone biosynthesis
Organism: Pseudomonas aeruginosa F22031
22 reactions and 9 genes.
Reactions are grouped by the subsystem they have in other AGORA2 strains.

1. oxidoreductase, EC 1.14.13.-
   2-Octaprenyl-3-methyl-6-methoxy-1,4-benzoquinone + NADPH + O2 => H2O + NADP+ + 2-Octaprenyl-3-methyl-5-hydroxy-6-methoxy-1,4-benzoquinone  (cytoplasm)
   Genes: Pseudomonas_aeruginosa_F22031__.RAST.CDS.2010

2. 3-demethylubiquinone-9 3-o-methyltransferase, EC 2.1.1.64
   S-Adenosyl-L-methionine + 2-Octaprenyl-3-methyl-5-hydroxy-6-methoxy-1,4-benzoquinone <=> S-Adenosyl-L-homocysteine + Ubiquinone-8  (cytoplasm)
   Genes: Pseudomonas_aeruginosa_F22031__.RAST.CDS.4312

3. S-adenosylmethione:2-demthylmenaquinone methyltransferase (menaquinone 7), reversed, EC 2.1.1.163
   S-Adenosyl-L-homocysteine + H+ + Menaquinone 7 => 2-Demethylmenaquinone 7 + S-Adenosyl-L-methionine  (cytoplasm)

4. 1,4-dihydroxy-2-naphthoate polyprenyltransferase, EC 2.5.1.74
   2-Demethylmenaquinone 7 + CO2 + NADH + Diphosphate => 1,4-Dihydroxy-2-naphthoate + all-trans-Heptaprenyl diphosphate + NAD+  (cytoplasm)

5. 1,4-dihydroxy-2-naphthoate octaprenyltransferase, EC 2.5.1.74
   1,4-Dihydroxy-2-naphthoate + H+ + all-trans-Octaprenyl diphosphate => 2-Demethylmenaquinol 8 + CO2 + Diphosphate  (cytoplasm)

6. S-adenosylmethione:2-demthylmenaquinole methyltransferase (menaquinone 8), EC 2.1.1.163
   2-Demethylmenaquinol 8 + S-Adenosyl-L-methionine => S-Adenosyl-L-homocysteine + H+ + Menaquinol 8  (cytoplasm)

7. 3-Dimethylubiquinonol 3-methyltransferase, EC 2.1.1.64
   2-Octaprenyl-3-methyl-5-hydroxy-6-methoxy-1,4-benzoquinol + S-Adenosyl-L-methionine => S-Adenosyl-L-homocysteine + H+ + Ubiquinol-8  (cytoplasm)

8. 2-octaprenyl-6-hydroxyphenol methylase, EC 2.1.1.222, 2.1.1.64
   2-Octaprenyl-6-hydroxyphenol + S-Adenosyl-L-methionine => 2-Octaprenyl-6-methoxyphenol + S-Adenosyl-L-homocysteine + H+  (cytoplasm)
   Genes: Pseudomonas_aeruginosa_F22031__.RAST.CDS.4312

9. 2-octaprenyl-6-methoxyphenol hydroxylase, EC 1.14.13.-
   2-Octaprenyl-6-methoxyphenol + O2 => 2-Octaprenyl-6-methoxy-1,4-benzoquinone + H2O  (cytoplasm)
   Genes: Pseudomonas_aeruginosa_F22031__.RAST.CDS.2012

10. 2-octaprenyl-6-methoxyphenol hydroxylase (anaerobic), EC 1.14.13.-
   2-Octaprenyl-6-methoxyphenol + 2 ATP + 3 H2O + NAD+ => 2-Octaprenyl-6-methoxy-1,4-benzoquinol + 2 ADP + 3 H+ + NADH + 2 phosphate  (cytoplasm)

11. 2-Octaprenyl-6-methoxy-benzoquinol methylase, EC 2.1.1.201
   2-Octaprenyl-6-methoxy-1,4-benzoquinol + S-Adenosyl-L-methionine => 2-Octaprenyl-3-methyl-6-methoxy- 1,4-benzoquinol + S-Adenosyl-L-homocysteine + H+  (cytoplasm)

12. 2-Octaprenyl-3-methyl-6-methoxy-1,4-benzoquinol hydroxylase (anaerobic), EC 1.14.13.-
   2-Octaprenyl-3-methyl-6-methoxy- 1,4-benzoquinol + 2 ATP + 3 H2O + NAD+ => 2-Octaprenyl-3-methyl-5-hydroxy-6-methoxy-1,4-benzoquinol + 2 ADP + 3 H+ + NADH + 2 phosphate  (cytoplasm)

13. Chorismate pyruvate lyase, EC 4.1.3.40
   chorismate => 4-hydroxybenzoate + Pyruvate  (cytoplasm)
   Genes: Pseudomonas_aeruginosa_F22031__.RAST.CDS.2152

14. Hydroxybenzoate octaprenyltransferase, EC 2.5.1.39
   4-hydroxybenzoate + all-trans-Octaprenyl diphosphate => 3-Octaprenyl-4-hydroxybenzoate + Diphosphate  (cytoplasm)
   Genes: Pseudomonas_aeruginosa_F22031__.RAST.CDS.2153

15. Octaprenyl-hydroxybenzoate decarboxylase, EC 4.1.1.-
   3-Octaprenyl-4-hydroxybenzoate + H+ => 2-Octaprenylphenol + CO2  (cytoplasm)
   Genes: Pseudomonas_aeruginosa_F22031__.RAST.CDS.2027 or Pseudomonas_aeruginosa_F22031__.RAST.CDS.3338

16. R04987, EC 1.14.13.-
   2-Octaprenylphenol + H+ + NADPH + O2 => 2-Octaprenyl-6-hydroxyphenol + H2O + NADP+  (cytoplasm)
   Genes: Pseudomonas_aeruginosa_F22031__.RAST.CDS.1842

17. 2-Octaprenylphenol hydroxylase (anaerobic)
   2-Octaprenylphenol + 2 ATP + 3 H2O + NAD+ => 2-Octaprenyl-6-hydroxyphenol + 2 ADP + 3 H+ + NADH + 2 phosphate  (cytoplasm)

18. 2 succinyl 6 hydroxy 2 4 cyclohexadiene 1 carboxylate synthase, EC 4.2.99.20, 2.2.1.9
   2-Oxoglutarate + H+ + Isochorismate <=> 2-Succinyl-6-hydroxy-2,4-cyclohexadiene-1-carboxylate + CO2 + Pyruvate  (cytoplasm)

19. O-succinylbenzoate-CoA synthase, EC 4.2.1.-
   2-Succinyl-6-hydroxy-2,4-cyclohexadiene-1-carboxylate => H2O + o-Succinylbenzoate  (cytoplasm)

20. o-succinylbenzoate-CoA ligase, EC 6.2.1.26
   ATP + CoA + o-Succinylbenzoate => AMP + Diphosphate + O-Succinylbenzoyl-CoA  (cytoplasm)

21. naphthoate synthase, EC 4.1.3.36
   O-Succinylbenzoyl-CoA => CoA + 1,4-Dihydroxy-2-naphthoate  (cytoplasm)

22. isochorismate synthase, EC 5.4.99.6
   chorismate <=> Isochorismate  (cytoplasm)
   Genes: Pseudomonas_aeruginosa_F22031__.RAST.CDS.3122 or Pseudomonas_aeruginosa_F22031__.RAST.CDS.3122